Organism: Plectosphaerella cucumerina. Proteins placed by automatic annotation (unreviewed entries).

Sub-pathway: UDP-alpha-D-glucuronate from UDP-alpha-D-glucose
Step 1 of 1: UDP-glucose 6-dehydrogenase (EC 1.1.1.22). Genes: B0T11DRAFT_26527 (A0A8K0XAR7)
  UDP-alpha-D-glucose + 2 NAD(+) + H2O = UDP-alpha-D-glucuronate + 2 NADH + 3 H(+) [RHEA:23596]

Pathway: UDP-alpha-D-glucuronate biosynthesis (nucleotide-sugar biosynthesis) in Plectosphaerella cucumerina.
